L-isoleucine biosynthesis in Kribbella albertanoniae

Class: Amino-acid biosynthesis. Proteins placed by automatic annotation (unreviewed entries).

Sub-pathway: 2-oxobutanoate from L-threonine
Step 1 of 1: threonine ammonia-lyase (EC 4.3.1.19). Genes: ilvA (E1261_10570, A0A4R4Q988)
  L-threonine = 2-oxobutanoate + NH4(+) [RHEA:22108]

Sub-pathway: 2-oxobutanoate from pyruvate
Step 1 of 3: (R)-citramalate synthase (EC 2.3.3.21). Genes: E1261_34055 (A0A4V2XP86)
  pyruvate + acetyl-CoA + H2O = (3R)-citramalate + CoA + H(+) [RHEA:19045]

Sub-pathway: L-isoleucine from 2-oxobutanoate
Step 1 of 4: acetolactate synthase (EC 2.2.1.6). Genes: E1261_33995 (A0A4R4PH32), ilvN (E1261_34000, A0A4V2XP88)
  2 pyruvate + H(+) = (2S)-2-acetolactate + CO2 [RHEA:25249]
Step 2 of 4: ketol-acid reductoisomerase (NADP(+)) (EC 1.1.1.86); ketol-acid reductoisomerase [NAD(P)(+)] (EC 1.1.1.383). Genes: ilvC (E1261_34005, A0A4R4PH55)
  (2R)-2,3-dihydroxy-3-methylbutanoate + NADP(+) = (2S)-2-acetolactate + NADPH + H(+) [RHEA:22068]
  (2R,3R)-2,3-dihydroxy-3-methylpentanoate + NADP(+) = (S)-2-ethyl-2-hydroxy-3-oxobutanoate + NADPH + H(+) [RHEA:13493]
Step 3 of 4: dihydroxy-acid dehydratase (EC 4.2.1.9). Genes: ilvD (E1261_43100, A0A4R4P1B3)
  (2R)-2,3-dihydroxy-3-methylbutanoate = 3-methyl-2-oxobutanoate + H2O [RHEA:24809]
  (2R,3R)-2,3-dihydroxy-3-methylpentanoate = (S)-3-methyl-2-oxopentanoate + H2O [RHEA:27694]
Step 3 of 4: dihydroxy-acid dehydratase (EC 4.2.1.9). Genes: ilvD (E1261_41295, A0A4R4NY63)
  (2R,3R)-2,3-dihydroxy-3-methylpentanoate = (S)-3-methyl-2-oxopentanoate + H2O [RHEA:27694]
  (2R)-2,3-dihydroxy-3-methylbutanoate = 3-methyl-2-oxobutanoate + H2O [RHEA:24809]
Step 4 of 4: branched-chain-amino-acid transaminase (EC 2.6.1.42). Genes: E1261_27875 (A0A4R4PNK3)
  L-isoleucine + 2-oxoglutarate = (S)-3-methyl-2-oxopentanoate + L-glutamate [RHEA:24801]
  L-leucine + 2-oxoglutarate = 4-methyl-2-oxopentanoate + L-glutamate [RHEA:18321]
  L-valine + 2-oxoglutarate = 3-methyl-2-oxobutanoate + L-glutamate [RHEA:24813]
Step 4 of 4: branched-chain-amino-acid transaminase (EC 2.6.1.42). Genes: E1261_34045 (A0A4R4PH39)
  L-valine + 2-oxoglutarate = 3-methyl-2-oxobutanoate + L-glutamate [RHEA:24813]
  L-leucine + 2-oxoglutarate = 4-methyl-2-oxopentanoate + L-glutamate [RHEA:18321]
  L-isoleucine + 2-oxoglutarate = (S)-3-methyl-2-oxopentanoate + L-glutamate [RHEA:24801]

Not placed at a step:
Other members. Genes: E1261_04970 (A0A4R4QEZ8), E1261_00925 (A0A4R4QJC4)
